A KEGG organism pathway
Organism: Malaciobacter mytili (Prokaryotes > Bacteria > Campylobacterota > Malaciobacter)
Genes are placed on KEGG's reference pathway by orthology. The organism may not use every step.

## Reactions
* 1D-myo-Inositol 3-phosphate => myo-Inositol. 1D-myo-Inositol 3-phosphate + H2O <=> myo-Inositol + Orthophosphate (R01187, EC 3.1.3.25). Catalysed by myo-inositol-1(or 4)-monophosphatase: suhB (AMYT_0555), AMYT_1975.
* Inositol 1-phosphate => myo-Inositol. Inositol 1-phosphate + H2O <=> myo-Inositol + Orthophosphate (R01185, EC 3.1.3.25). Catalysed by myo-inositol-1(or 4)-monophosphatase: suhB, AMYT_1975.
* Glycerone phosphate => D-Glyceraldehyde 3-phosphate. D-Glyceraldehyde 3-phosphate <=> Glycerone phosphate (R01015, EC 5.3.1.1). Catalysed by triosephosphate isomerase (TIM): tpiA (AMYT_0298).
* myo-Inositol 4-phosphate => myo-Inositol. myo-Inositol 4-phosphate + H2O <=> myo-Inositol + Orthophosphate (R01186, EC 3.1.3.25). Catalysed by myo-inositol-1(or 4)-monophosphatase: suhB, AMYT_1975.

This pathway is Inositol phosphate metabolism - Malaciobacter mytili.
KEGG pathway amyt00562
Class: Metabolism > Carbohydrate metabolism
